FZD6
Organism: Equus caballus

Ligands in cell-cell communication lists:
- CTHRC1: listed by ConnectomeDB2025; inferred from the human pair; PMID 18606138
- SMOC2: listed by ConnectomeDB2025; inferred from the human pair; PMID 30594556
- WNT1: listed by ConnectomeDB2025; inferred from the human pair; PMID 24873871
- WNT10B: listed by ConnectomeDB2025; inferred from the human pair; PMID 24873871, 30594556, 33497493
- WNT11: listed by ConnectomeDB2025; inferred from the human pair; PMID 29717114
- WNT2 (Protein Wnt-2): listed by ConnectomeDB2025; inferred from the human pair; PMID 24873871
- WNT2B: listed by ConnectomeDB2025; inferred from the human pair; PMID 39229119
- WNT3A: listed by ConnectomeDB2025; inferred from the human pair; PMID 21128903, 21665003, 24873871, 30594556
- WNT4: listed by ConnectomeDB2025; inferred from the human pair; PMID 15265686, 21541287, 24873871, 31216173
- WNT5A: listed by ConnectomeDB2025; inferred from the human pair; PMID 21665003, 24873871, 39174501
- WNT7A: listed by ConnectomeDB2025; inferred from the human pair; PMID 24873871
- WNT9B: listed by ConnectomeDB2025; inferred from the human pair; PMID 24873871